A KEGG organism pathway
Organism: Mandrillus leucophaeus (drill) (Eukaryotes > Animals > Mammals > Primates)
Genes are placed on KEGG's reference pathway by orthology. The organism may not use every step.

Interactions and regulation (reference wiring, genes placed by orthology):
- Key: -> activation, -| inhibition, => induced expression, =| repressed expression, --- binding, -+- dissociation, ..> indirect effect, -/- lost interaction, ... state change.
- F7 -> Coagulation factor VIIa
- C3 -> Complement C3(H2O)
- Complement C3(H2O) -> Complement C3(H2O)/Complement factor Bb
- Complement C3(H2O)/Complement factor Bb -> C3
- C3 -> Complement component 3b
- SERPINC1/SERPINA5 -| Coagulation factor IXa
- the complex of Coagulation factor IXa + Coagulation factor VIIIa -> F10
- F10 -> Coagulation factor Xa
- the complex of VWF + 105533489 [F8] -> Coagulation factor VIIIa
- SERPINC1/SERPING1 -| Coagulation factor XIa; Coagulation factor XIIa; Plasma kallikrein
- Coagulation factor XIIa -> F11; KLKB1
- F11 -> Coagulation factor XIa
- Coagulation factor XIa -> F9
- F9 -> Coagulation factor IXa
- KLKB1 -> Plasma kallikrein
- Plasma kallikrein -> F12; KNG1; PLG
- F12 -> Coagulation factor XIIa
- KNG1 -> Bradykinin
- Bradykinin -> BDKRB1/BDKRB2
- PLG -> Plasmin
- Plasmin -> C3; C5
- C3 -> C3a anaphylatoxin
- C3a anaphylatoxin -> C3AR1
- C5 -> Complement component 5b; C5a anaphylatoxin
- C5a anaphylatoxin -> C5AR1
- SERPING1 -| C1QA group (C1QA, C1QB, C1QC, C1S, 105541822 [C1R], 105541845 [C1R]); the complex of MBL2/105534686 [MBL]/105534688 [MBL] + MASP1/MASP2
- C1QA group -> C4A; C2
- C4A -> Complement component 4b/Complement component 2a
- Complement component 4b/Complement component 2a -> C3
- C2 -> Complement component 4b/Complement component 2a
- the complex of MBL2/105534686 [MBL]/105534688 [MBL] + MASP1/MASP2 -> C4A; C2
- TFPI -| Coagulation factor VIIa; Coagulation factor Xa
- the complex of F3 + Coagulation factor VIIa -> F10
- the complex of Coagulation factor Xa + Coagulation factor Va -> F2
- F2 -> Thrombin
- Thrombin -> FGA/FGB/FGG; F13A1/F13B; F2R; F2RL2; CPB2; C3; C5
- F13A1/F13B -> Coagulation factor XIIIa
- CPB2 -| Plasmin
- FGA/FGB/FGG -> Fibrin
- F5 -> Coagulation factor Va
- SERPINA5 -| APC
- APC -| SERPINE1/SERPINA5/SERPINE2
- APC -> F2R
- SERPINE1/SERPINA5/SERPINE2 -| PLAT; PLAU
- PLAU -> PLG; PLAUR
- PLAT -> PLG
- Complement component 3b -> Complement component 3b/Complement factor Bb
- Complement component 3b/Complement factor Bb -> C3
- CFHR2/CFHR5 -| CFHR3/105550779 [CFH]
- SERPINC1/SERPINA5 -| Coagulation factor Xa
- the complex of Thrombin + THBD + PROCR -> PROC
- PROC -> APC
- the complex of APC + PROS1 -| Coagulation factor Va; Coagulation factor VIIIa
- 105541979 [A2M] -| PLAU
- SERPINA1/SERPING1 -| PLAU
- the complex of C4BPB/CD46/105529685 [C4BPA] + CFI -> Complement component 4b
- Complement component 4b/Complement component 2a/Complement component 3b -> C5
- Complement component 3b/Complement factor Bb -> C5
- the complex of CFI + CFHR3 group (CFHR3, CR1, CD46, 105550779 [CFH]) -> Complement component 3b
- Complement component 3b -> VSIG4; CR1
- SERPINC1 group (SERPINC1, SERPINA5, SERPIND1, SERPINE2) -| Thrombin
- 105541979 [A2M] -| Thrombin
- 105541979 [A2M] -| Plasmin
- SERPINF2 group (SERPINF2, SERPINA1, SERPINE2, SERPING1) -| Plasmin
- CD59 -| Complement component 5b
- the complex of CFI + CR1 -> Complement iC3b
- Complement iC3b -> VSIG4; CR1; CR2; ITGAM/ITGB2; ITGAX/ITGB2
- Complement component 3d -> CR2
- CLU -| Complement component 5b
- VTN -| the complex of C6 group (C6, C7, C8A, C8B, C8G, C9) + Complement component 5b

Genes:
- CPB2 (105535486): carboxypeptidase B2 [K01300; EC 3.4.17.20]
- F2 (105554807): prothrombin [K01313; EC 3.4.21.5]
- F10 (105539247): coagulation factor X [K01314; EC 3.4.21.6]
- PLG (105536528): plasminogen isoform X1 [K01315; EC 3.4.21.7]
- F7 (105539248): coagulation factor VII [K01320; EC 3.4.21.21]
- F9 (105554958): coagulation factor IX (Christmas factor) [K01321; EC 3.4.21.22]
- F11 (105540241): coagulation factor XI [K01323; EC 3.4.21.27]
- KLKB1 (105540242): plasma kallikrein [K01324; EC 3.4.21.34]
- F12 (105546704): coagulation factor XII (Hageman factor) [K01328; EC 3.4.21.38]
- 105541822: complement C1r subcomponent isoform X1 [K01330; EC 3.4.21.41]
- 105541845: LOW QUALITY PROTEIN: complement C1r subcomponent-like [K01330; EC 3.4.21.41]
- C1S (105541823): complement C1s subcomponent isoform X1 [K01331; EC 3.4.21.42]
- C2 (105554204): complement C2 [K01332; EC 3.4.21.43]
- CFI (105532394): complement factor I isoform X1 [K01333; EC 3.4.21.45]
- CFB (105554196): complement factor B isoform X1 [K01335; EC 3.4.21.47]
- PLAT (105554917): tissue plasminogen activator [K01343; EC 3.4.21.68]
- PROC (105540014): protein C (activated) [K01344; EC 3.4.21.69]
- PLAU (105547510): urokinase plasminogen activator [K01348; EC 3.4.21.73]
- KNG1 (105527869): kininogen-1 isoform X1 [K03898]
- 105533489: coagulation factor VIII [K03899]
- VWF (105541774): von Willebrand factor [K03900]
- F3 (105547789): tissue factor isoform X1 [K03901]
- F5 (105539600): coagulation factor V (labile factor) [K03902]
- FGA (105532320): fibrinogen alpha chain isoform X1 [K03903]
- FGB (105532319): fibrinogen beta chain isoform X1 [K03904]
- FGG (105532321): fibrinogen gamma chain isoform X1 [K03905]
- F13B (105550734): coagulation factor XIII B chain [K03906]
- THBD (105531841): thrombomodulin [K03907]
- PROS1 (105537607): protein S [K03908]
- TFPI (105553898): tissue factor pathway inhibitor [K03909]
- 105541979: alpha-2-macroglobulin isoform X1 [K03910]
- SERPINC1 (105540717): antithrombin-III [K03911]
- SERPIND1 (105544753): heparin cofactor 2 [K03912]
- SERPINA5 (105547917): protein C inhibitor [K03913]
- F2R (105551619): proteinase-activated receptor 1 [K03914]
- BDKRB1 (105547900): bradykinin receptor B1 [K03915]
- BDKRB2 (105547899): B2 bradykinin receptor isoform X1 [K03916]
- F13A1 (105542885): coagulation factor XIII A chain isoform X1 [K03917; EC 2.3.2.13]
- SERPINE1 (105543353): plasminogen activator inhibitor 1 isoform X1 [K03982]
- SERPINF2 (105544697): alpha-2-antiplasmin [K03983]
- SERPINA1 (105547923): alpha-1-antitrypsin [K03984]
- PLAUR (105552159): urokinase plasminogen activator surface receptor [K03985]
- C1QA (105529431): complement C1q subcomponent subunit A [K03986]
- C1QB (105529433): complement C1q subcomponent subunit B [K03987]
- C1QC (105529432): complement C1q subcomponent subunit C isoform X1 [K03988]
- C4A (105554206): complement C4-A [K03989]
- C3 (105530124): complement C3 [K03990]
- 105534686: mannose-binding protein A-like isoform X1 [K03991]
- 105534688: LOW QUALITY PROTEIN: mannose-binding protein A-like [K03991]
- MBL2 (105546941): mannose-binding protein C [K03991]
- MASP1 (105527857): mannan-binding lectin serine protease 1 isoform X1 [K03992; EC 3.4.21.-]
- MASP2 (105551392): mannan-binding lectin serine protease 2 isoform X1 [K03993; EC 3.4.21.104]
- C5 (105546332): complement C5 [K03994]
- C6 (105529268): complement component C6 isoform X1 [K03995]
- C7 (105529257): complement component C7 [K03996]
- C8A (105534913): complement component C8 alpha chain [K03997]
- C8B (105534914): complement component C8 beta chain isoform X1 [K03998]
- C8G (105543268): complement component C8 gamma chain [K03999]
- C9 (105529122): complement component C9 [K04000]
- SERPING1 (105552870): plasma protease C1 inhibitor isoform X1 [K04001]
- 105529685: C4b-binding protein alpha chain isoform X1 [K04002]
- C4BPB (105529706): complement component 4 binding protein beta [K04003]
- CFHR3 (105550759): complement factor H-related protein 3 isoform X1 [K04004]
- 105550779: complement factor H-like [K04004]
- CD55 (105529657): complement decay-accelerating factor isoform X1 [K04006]
- CD46 (105536435): membrane cofactor protein isoform X1 [K04007]
- CD59 (105528704): CD59 glycoprotein isoform X1 [K04008]
- C3AR1 (105552608): C3a anaphylatoxin chemotactic receptor [K04009]
- C5AR1 (105531781): C5a anaphylatoxin chemotactic receptor 1 [K04010]
- CR1 (105536432): complement receptor type 1 [K04011]
- CR2 (105529635): complement receptor type 2 isoform X1 [K04012]
- F2RL2 (105551204): coagulation factor II (thrombin) receptor-like 2 [K04235]
- VTN (105552039): vitronectin isoform X1 [K06251]
- ITGAM (105541472): integrin alpha-M isoform X1 [K06461]
- ITGAX (105541473): LOW QUALITY PROTEIN: integrin alpha-X [K06462]
- ITGB2 (105555510): integrin beta-2 isoform X1 [K06464]
- PROCR (105533844): endothelial protein C receptor [K06557]
- SERPINE2 (105550176): glia-derived nexin [K16643]
- CLU (105542348): clusterin isoform X1 [K17252]
- VSIG4 (105529195): V-set and immunoglobulin domain-containing protein 4 [K19822]
- CFHR2 (105550753): complement factor H-related protein 1/2/3 [K23815]
- CFHR5 (105550744): complement factor H-related protein 5 [K23817]
- ADTRP (105546461): androgen-dependent TFPI-regulating protein [K29010]

This pathway is Complement and coagulation cascades - Mandrillus leucophaeus (drill).
KEGG pathway mleu04610
Class: Organismal Systems > Immune system

The complement system is a proteolytic cascade in blood plasma and a mediator of innate immunity, a nonspecific defense mechanism against pathogens. There are three pathways of complement activation: the classical pathway, the lectin pathway, and the alternative pathway. All of these pathways generate a crucial enzymatic activity that, in turn, generates the effector molecules of complement. The main consequences of complement activation are the opsonization of pathogens, the recruitment of inflammatory and immunocompetent cells, and the direct killing of pathogens. Blood coagulation is another series of proenzyme-to-serine protease conversions, culminating the formation of thrombin, the enzyme responsible for the conversion of soluble fibrinogen to the insoluble fibrin clot. Protease-activated receptors, such as those activated by thrombin, are members of G protein-coupled receptors and function as a mediator of innate immunity. The kallikrein-kinin system is an endogenous metabolic cascade, triggering of which results in the release of vasoactive kinins (bradykinin-related peptides). Kinin peptides are implicated in many physiological and pathological processes including the regulation of blood pressure and sodium homeostasis, inflammatory processes, and the cardioprotective effects of preconditioning.
